A KEGG organism pathway
Organism: Glycomyces sp. TRM65418 (Prokaryotes > Bacteria > Actinomycetota > Glycomyces)
Genes are placed on KEGG's reference pathway by orthology. The organism may not use every step.

Reaction sequence 1 (genes listed for only part of it)
1. Palmitoyl-CoA => trans-Hexadec-2-enoyl-CoA. Palmitoyl-CoA + FAD <=> trans-Hexadec-2-enoyl-CoA + FADH2 (R01279, EC 1.3.8.7). Catalysed by acyl-CoA dehydrogenase: K3N28_09025.
2. trans-Hexadec-2-enoyl-CoA <=> (S)-3-Hydroxyhexadecanoyl-CoA. Reaction R04738. No gene is listed for this step.
3. (S)-3-Hydroxyhexadecanoyl-CoA <=> 3-Oxopalmitoyl-CoA. Reaction R04737. No gene is listed for this step.
4. 3-Oxopalmitoyl-CoA <=> Tetradecanoyl-CoA + Acetyl-CoA. Tetradecanoyl-CoA + Acetyl-CoA <=> CoA + 3-Oxopalmitoyl-CoA (R03991, EC 2.3.1.16). Catalysed by acetyl-CoA acyltransferase: K3N28_17005, K3N28_17465.
5. Tetradecanoyl-CoA => trans-Tetradec-2-enoyl-CoA. Tetradecanoyl-CoA + FAD <=> trans-Tetradec-2-enoyl-CoA + FADH2 (R03990, EC 1.3.8.7). Catalysed by acyl-CoA dehydrogenase: K3N28_09025.
6. trans-Tetradec-2-enoyl-CoA <=> (S)-3-Hydroxytetradecanoyl-CoA. Reaction R04740. No gene is listed for this step.
7. (S)-3-Hydroxytetradecanoyl-CoA <=> 3-Oxotetradecanoyl-CoA. Reaction R04739. No gene is listed for this step.
8. 3-Oxotetradecanoyl-CoA <=> Lauroyl-CoA + Acetyl-CoA. Lauroyl-CoA + Acetyl-CoA <=> CoA + 3-Oxotetradecanoyl-CoA (R03858, EC 2.3.1.16). Catalysed by acetyl-CoA acyltransferase: K3N28_17005, K3N28_17465.
9. Lauroyl-CoA => 2-trans-Dodecenoyl-CoA. Lauroyl-CoA + FAD <=> 2-trans-Dodecenoyl-CoA + FADH2 (R03857, EC 1.3.8.7). Catalysed by acyl-CoA dehydrogenase: K3N28_09025.
10. 2-trans-Dodecenoyl-CoA <=> (S)-3-Hydroxydodecanoyl-CoA. Reaction R04170. No gene is listed for this step.
11. (S)-3-Hydroxydodecanoyl-CoA <=> 3-Oxododecanoyl-CoA. Reaction R04741. No gene is listed for this step.
12. 3-Oxododecanoyl-CoA <=> Decanoyl-CoA + Acetyl-CoA. Decanoyl-CoA + Acetyl-CoA <=> CoA + 3-Oxododecanoyl-CoA (R04742, EC 2.3.1.16). Catalysed by acetyl-CoA acyltransferase: K3N28_17005, K3N28_17465.
13. Decanoyl-CoA => trans-Dec-2-enoyl-CoA. Decanoyl-CoA + FAD <=> trans-Dec-2-enoyl-CoA + FADH2 (R04754, EC 1.3.8.7). Catalysed by acyl-CoA dehydrogenase: K3N28_09025.
14. trans-Dec-2-enoyl-CoA <=> (S)-Hydroxydecanoyl-CoA. Reaction R04744. No gene is listed for this step.
15. (S)-Hydroxydecanoyl-CoA <=> 3-Oxodecanoyl-CoA. Reaction R04743. No gene is listed for this step.
16. 3-Oxodecanoyl-CoA <=> Octanoyl-CoA + Acetyl-CoA. Octanoyl-CoA + Acetyl-CoA <=> CoA + 3-Oxodecanoyl-CoA (R03778, EC 2.3.1.16). Catalysed by acetyl-CoA acyltransferase: K3N28_17005, K3N28_17465.
17. Octanoyl-CoA => trans-Oct-2-enoyl-CoA. Octanoyl-CoA + FAD <=> trans-Oct-2-enoyl-CoA + FADH2 (R03777, EC 1.3.8.7). Catalysed by acyl-CoA dehydrogenase: K3N28_09025.
18. trans-Oct-2-enoyl-CoA <=> (S)-3-Hydroxyoctanoyl-CoA. Reaction R04746. No gene is listed for this step.
19. (S)-3-Hydroxyoctanoyl-CoA <=> 3-Oxooctanoyl-CoA. Reaction R04745. No gene is listed for this step.
20. 3-Oxooctanoyl-CoA <=> Hexanoyl-CoA + Acetyl-CoA. Hexanoyl-CoA + Acetyl-CoA <=> CoA + 3-Oxooctanoyl-CoA (R04747, EC 2.3.1.16). Catalysed by acetyl-CoA acyltransferase: K3N28_17005, K3N28_17465.
21. Hexanoyl-CoA => trans-Hex-2-enoyl-CoA. Hexanoyl-CoA + FAD <=> trans-Hex-2-enoyl-CoA + FADH2 (R04751, EC 1.3.8.7). Catalysed by acyl-CoA dehydrogenase: K3N28_09025.
22. trans-Hex-2-enoyl-CoA <=> (S)-Hydroxyhexanoyl-CoA. Reaction R04749. No gene is listed for this step.
23. (S)-Hydroxyhexanoyl-CoA <=> 3-Oxohexanoyl-CoA. Reaction R04748. No gene is listed for this step.
24. 3-Oxohexanoyl-CoA <=> Butanoyl-CoA + Acetyl-CoA. Acetyl-CoA + Butanoyl-CoA <=> CoA + 3-Oxohexanoyl-CoA (R01177, EC 2.3.1.16, 2.3.1.9). Catalysed by acetyl-CoA C-acetyltransferase: K3N28_09005, K3N28_21810; acetyl-CoA acyltransferase: K3N28_17005, K3N28_17465.
25. Butanoyl-CoA => Crotonoyl-CoA. Butanoyl-CoA + FAD <=> FADH2 + Crotonoyl-CoA (R01175, EC 1.3.8.7). Catalysed by acyl-CoA dehydrogenase: K3N28_09025.
26. Crotonoyl-CoA <=> (S)-3-Hydroxybutanoyl-CoA. Reaction R03026. No gene is listed for this step.
27. (S)-3-Hydroxybutanoyl-CoA <=> Acetoacetyl-CoA. Reaction R01975. No gene is listed for this step.
28. Acetoacetyl-CoA <=> Acetyl-CoA. 2 Acetyl-CoA <=> CoA + Acetoacetyl-CoA (R00238, EC 2.3.1.16, 2.3.1.9). Catalysed by acetyl-CoA C-acetyltransferase: K3N28_09005, K3N28_21810; acetyl-CoA acyltransferase: K3N28_17005, K3N28_17465.

Further reactions
Hexadecanoic acid <=> Palmitoyl-CoA. ATP + Hexadecanoic acid + CoA <=> AMP + Palmitoyl-CoA + Diphosphate (R01280, EC 6.2.1.3). Catalysed by long-chain-fatty-acid---CoA ligase: K3N28_03385, K3N28_09020, K3N28_21390.
Glutaryl-CoA => Crotonoyl-CoA. Glutaryl-CoA + FAD <=> FADH2 + Crotonoyl-CoA + CO2 (R02487, EC 1.3.8.6). Catalysed by glutaryl-CoA dehydrogenase: K3N28_09010.
Aldehyde <=> Fatty acid. Aldehyde + NAD+ + H2O <=> Fatty acid + NADH + H+ (R00631, EC 1.2.1.3). Catalysed by aldehyde dehydrogenase (NAD+): K3N28_06495, K3N28_16045.

This pathway is Fatty acid degradation - Glycomyces sp. TRM65418.
KEGG pathway gly00071
Class: Metabolism > Lipid metabolism

Modules complete in this genome
beta-Oxidation, acyl-CoA synthesis (M00086)
